Organism: Paraphoma chrysanthemicola. Proteins placed by automatic annotation (unreviewed entries).

Member: pyridoxal 5'-phosphate synthase (glutamine hydrolyzing) (EC 4.3.3.6). Genes: FB567DRAFT_621798 (A0A8K0R998)
  aldehydo-D-ribose 5-phosphate + D-glyceraldehyde 3-phosphate + L-glutamine = pyridoxal 5'-phosphate + L-glutamate + phosphate + 3 H2O + H(+) [RHEA:31507]

Pathway: pyridoxal 5'-phosphate biosynthesis (cofactor biosynthesis) in Paraphoma chrysanthemicola.
